# Degradation of flavonoids - Dickeya solani IPO 2222
KEGG pathway dso00946
Organism: Dickeya solani IPO 2222 (Prokaryotes > Bacteria > Enterobacteria > Dickeya)
Projected from a reference pathway through KEGG orthologs, so not all of it need apply to this organism.
Class: Metabolism > Biosynthesis of other secondary metabolites

Flavonoids are polyphenolic compounds with the C6-C3-C6 skeleton structure. Natural flavonoids, including their O-glycoside and C-glycoside forms, are synthesized as plant secondary metabolites and thus ubiquitously found in foods of plant origin. Because of the potential health benefits of dietary flavonoids, there has been much interest in characterizing the involvement of gut microbiome and identifying key metabolites and their interactions. For example, equol metabolized from soy products is known to have estrogenic activity.

Reactions
Daidzin => Daidzein. Daidzin + H2O <=> Daidzein + beta-D-Glucose (R13051, EC 3.2.1.21). Catalysed by beta-glucosidase: A4U42_17595, A4U42_17820.
Genistin => Genistein. Genistin + H2O <=> Genistein + beta-D-Glucose (R13052, EC 3.2.1.21). Catalysed by beta-glucosidase: A4U42_17595, A4U42_17820.
Isoquercitrin => Quercetin. Isoquercitrin + H2O <=> Quercetin + beta-D-Glucose (R13065, EC 3.2.1.21). Catalysed by beta-glucosidase: A4U42_17595, A4U42_17820.
Naringenin 7-O-beta-D-glucoside => Naringenin. Naringenin 7-O-beta-D-glucoside + H2O <=> Naringenin + beta-D-Glucose (R13081, EC 3.2.1.21). Catalysed by beta-glucosidase: A4U42_17595, A4U42_17820.
